One subsystem of EMBL GEMs Bartonella tamiae Th307, a genome-scale metabolic model of Bartonella tamiae Th307: 9 reactions and 13 genes.
The model file names no subsystems; reactions are grouped by the subsystem or pathway that their identifiers have in BiGG, VMH, KEGG or MetaCyc, so a group may be only a fragment of its pathway.

1. Alanyl aminopeptidase (cys-gly), EC 3.4.13.18
   Cys-Gly + H2O → L-Cysteine + Glycine  (cytosol)
   Genes: WP_008037981.1 or WP_008039019.1 or WP_008039162.1

2. Cysteine Desulfhydrase, EC 4.4.1.8
   L-Cysteine + H2O → Hydrogen sulfide + Ammonium + Pyruvate  (cytosol)
   Genes: WP_008039423.1

3. Cysteine synthase, EC 2.5.1.65
   O-Acetyl-L-serine + Hydrogen sulfide → Acetate + L-Cysteine + H+  (cytosol)
   Genes: WP_008037858.1

4. Sulfate adenyltransferase, EC 2.7.7.4
   ATP + GTP + H2O + Sulfate → Adenosine 5'-phosphosulfate + GDP + Phosphate + Diphosphate  (cytosol)
   Genes: WP_008039284.1

5. Adenylyl-sulfate kinase, EC 2.7.1.25
   Adenosine 5'-phosphosulfate + ATP → ADP + H+ + 3'-Phosphoadenylyl sulfate  (cytosol)

6. Phosphoadenylyl-sulfate reductase (thioredoxin), EC 1.8.4.8
   3'-Phosphoadenylyl sulfate + Reduced thioredoxin → 2 H+ + Adenosine 3',5'-bisphosphate + Sulfite + Oxidized thioredoxin  (cytosol)
   Genes: WP_008038027.1

7. 3',5'-bisphosphate nucleotidase, EC 3.1.3.7
   H2O + Adenosine 3',5'-bisphosphate → AMP + Phosphate  (cytosol)
   Genes: WP_008038350.1 or WP_008039199.1

8. Phosphoadenylyl-sulfate reductase (glutaredoxin), EC 1.8.4.8
   Glutaredoxin (reduced) + 3'-Phosphoadenylyl sulfate → Glutaredoxin (oxidized) + 2 H+ + Adenosine 3',5'-bisphosphate + Sulfite  (cytosol)
   Genes: WP_008038811.1 or WP_008039592.1

9. Serine O-acetyltransferase, EC 2.3.1.30
   Acetyl-CoA + L-Serine ⇌ O-Acetyl-L-serine + CoA  (cytosol)
   Genes: WP_008039580.1 or WP_008039793.1

Subsystem: Cysteine Metabolism